Menaquinone biosynthesis in Actinomadura luteofluorescens

Class: Quinol/quinone metabolism. Proteins placed by automatic annotation (unreviewed entries).

Sub-pathway: menaquinol from 1,4-dihydroxy-2-naphthoate
Step 1 of 2: 1,4-dihydroxy-2-naphthoate polyprenyltransferase (EC 2.5.1.74). Genes: menA (BJY14_001853, A0A7Y9EDN2)
  an all-trans-polyprenyl diphosphate + 1,4-dihydroxy-2-naphthoate + H(+) = a 2-demethylmenaquinol + CO2 + diphosphate [RHEA:26478]
Step 2 of 2: demethylmenaquinone methyltransferase (EC 2.1.1.163). Genes: menG (BJY14_004988, A0A7Y9EJM0)
  a 2-demethylmenaquinol + S-adenosyl-L-methionine = a menaquinol + S-adenosyl-L-homocysteine + H(+) [RHEA:42640]

Not placed at a step:
Member: o-succinylbenzoate synthase (EC 4.2.1.113). Genes: menC (BJY14_008701, A0A7Y9JLM3)
  (1R,6R)-6-hydroxy-2-succinyl-cyclohexa-2,4-diene-1-carboxylate = 2-succinylbenzoate + H2O [RHEA:10196]
Member: 2-succinyl-5-enolpyruvyl-6-hydroxy-3-cyclohexene-1-carboxylic-acid synthase (EC 2.2.1.9). Genes: menD (BJY14_008702, A0A7Y9JML1)
  isochorismate + 2-oxoglutarate + H(+) = 5-enolpyruvoyl-6-hydroxy-2-succinyl-cyclohex-3-ene-1-carboxylate + CO2 [RHEA:25593]
Member: 1,4-dihydroxy-2-naphthoyl-CoA synthase (EC 4.1.3.36). Genes: menB (BJY14_008700, A0A7Y9JKL9)
  2-succinylbenzoyl-CoA + H(+) = 1,4-dihydroxy-2-naphthoyl-CoA + H2O [RHEA:26562]
